Organism: Theobroma cacao

Inferred computationally, by protein orthology, from the curated rice pathway; names of forms and residue numbers follow that pathway's proteins.

Steps (the source gives no order):

(1) Formation of L-Asn catalyzed by asparagine synthase
Equation: L-Gln + L-Asp + ATP + H2O -> PPi + L-Glu + L-Asn + AMP
Takes place in: cytosol
Catalyst: TCM_001116, asparagine synthase (glutamine-hydrolyzing) activity (EC 6.3.5.4)
Where:
  L-Gln = L-glutamine zwitterion
  L-Asp = L-aspartate(1-)
  L-Glu = L-glutamate(1-)
  L-Asn = L-asparagine zwitterion
Follows, from another pathway: Aspartate aminotransferase

(2) Aspartate--ammonia ligase
Equation: L-Asp + NH3 + ATP -> PPi + L-Asn + AMP
Takes place in: cytosol
Catalyst: TCM_001116, aspartate-ammonia ligase activity (EC 6.3.1.1)

Participating genes (1): TCM_001116

These steps make up the pathway: Asparagine biosynthesis III
Plant Reactome R-TCA-1119354; GO: L-asparagine biosynthetic process (GO:0070981)

Part of: Amino acid biosynthesis